Glutamate metabolism in Corynebacterium pollutisoli VDS
Subsystem of EMBL GEMs Corynebacterium pollutisoli VDS, a genome-scale metabolic model of Corynebacterium pollutisoli VDS. It holds 3 reactions and 5 genes.
The model file names no subsystems; reactions are grouped by the subsystem or pathway that their identifiers have in BiGG, VMH, KEGG or MetaCyc, so a group may be only a fragment of its pathway.

reaction | equation | compartment | EC | gene rule | PMID
GLUN: Glutaminase | L-Glutamine + H2O -> L-Glutamate + Ammonium | cytosol | 6.3.5.5 | WP_085548276.1 or WP_085550301.1 | -
GLUDy: Glutamate dehydrogenase (NADP) | L-Glutamate + H2O + NADP+ <-> 2-Oxoglutarate + H+ + NADPH + Ammonium | cytosol | 1.4.1.4 | WP_085548620.1 | -
GLUSy: Glutamate synthase (NADPH) | 2-Oxoglutarate + L-Glutamine + H+ + NADPH -> 2 L-Glutamate + NADP+ | cytosol | 1.4.1.13 | WP_085548959.1 and WP_085548960.1 | -

Genes: WP_085548620.1, WP_085548276.1, WP_085550301.1, WP_085548959.1, WP_085548960.1